UMP biosynthesis via de novo pathway in Paramormyrops kingsleyae

Class: Pyrimidine metabolism. Proteins placed by automatic annotation (unreviewed entries).

Sub-pathway: (S)-dihydroorotate from bicarbonate
Step 2 of 3: aspartate carbamoyltransferase (EC 2.1.3.2); carbamoyl-phosphate synthase (glutamine-hydrolyzing) (EC 6.3.5.5); dihydroorotase (EC 3.5.2.3); carbamoyl-phosphate synthase (ammonia) (EC 6.3.4.16); glutaminase (EC 3.5.1.2). Genes: ENSPKIG00000015585.1 (A0A3B3T4R5)
  carbamoyl phosphate + L-aspartate = N-carbamoyl-L-aspartate + phosphate + H(+) [RHEA:20013]
  hydrogencarbonate + L-glutamine + 2 ATP + H2O = carbamoyl phosphate + L-glutamate + 2 ADP + phosphate + 2 H(+) [RHEA:18633]
  (S)-dihydroorotate + H2O = N-carbamoyl-L-aspartate + H(+) [RHEA:24296]
  hydrogencarbonate + NH4(+) + 2 ATP = carbamoyl phosphate + 2 ADP + phosphate + 2 H(+) [RHEA:18029]
  L-glutamine + H2O = L-glutamate + NH4(+) [RHEA:15889]

Sub-pathway: orotate from (S)-dihydroorotate (quinone route)
Step 1 of 1: dihydroorotate dehydrogenase (quinone) (EC 1.3.5.2). Genes: ENSPKIG00000023908.1 (A0A3B3QRA6), ENSPKIG00000009030.1 (A0A3B3S792)
  (S)-dihydroorotate + a quinone = orotate + a quinol [RHEA:30187]

Sub-pathway: UMP from orotate
Step 2 of 2: orotidine-5'-phosphate decarboxylase (EC 4.1.1.23); orotate phosphoribosyltransferase (EC 2.4.2.10). Genes: ENSPKIG00000025669.1 (A0A3B3R2R5)
  orotidine 5'-phosphate + H(+) = UMP + CO2 [RHEA:11596]
  orotidine 5'-phosphate + diphosphate = orotate + 5-phospho-alpha-D-ribose 1-diphosphate [RHEA:10380]
